Pathway: Two-component system - Vibrio ziniensis
KEGG pathway vzi02020
Organism: Vibrio ziniensis (Prokaryotes > Bacteria > other Gammaproteobacteria > Vibrio)
The steps and any description are KEGG's general ones. This genome's genes are matched to them by orthology.
Only part of this genome's gene assignments is listed here.
Class: Environmental Information Processing > Signal transduction

Two-component signal transduction systems enable bacteria to sense, respond, and adapt to changes in their environment or in their intracellular state. Each two-component system consists of a sensor protein-histidine kinase (HK) and a response regulator (RR). In the prototypical two-component pathway, the sensor HK phosphorylates its own conserved His residue in response to a signal(s) in the environment. Subsequently, the phosphoryl group of HK is transferred onto a specific Asp residue on the RR. The activated RR can then effect changes in cellular physiology, often by regulating gene expression. Two-component pathways thus often enable cells to sense and respond to stimuli by inducing changes in transcription.

Interactions and regulation (reference wiring, genes placed by orthology):
Orthophosphate is linked to phoR (relation type not given).
phoR activates phoB by phosphorylation.
phoB induces expression of G5S32_06305 [ALP]/G5S32_16860 [ALP].
Nitrate/Nitrite is linked to narQ (relation type not given).
Potassium cation is linked to envZ (relation type not given).
envZ activates ompR by phosphorylation.
csrA induces expression of barA.
barA activates uvrY by phosphorylation.
Ubiquinone/Menaquinone/2-Demethylmenaquinone inhibits arcB.
arcB activates arcA by phosphorylation.
glnD activates glnB.
glnB activates glnL.
glnL activates glnG by phosphorylation.
glnG induces expression of glnA.
Nitrogen is linked to glnL (relation type not given).
G5S32_08090 [mcp] group (G5S32_08090 [mcp], G5S32_17735 [mcp], G5S32_19325 [mcp], G5S32_20470 [mcp], G5S32_20860 [mcp]) activates G5S32_17930 [cheV] by phosphorylation.
Citrate is linked to G5S32_08640 [dpiB] (relation type not given).
Pyruvate activates G5S32_02970 [btsS].
G5S32_02970 [btsS] activates yehT by phosphorylation.

Genes:
frdA (G5S32_01095): fumarate reductase (quinol) flavoprotein subunit [K00244; EC 1.3.5.1]
G5S32_01090: succinate dehydrogenase/fumarate reductase iron-sulfur subunit [K00245; EC 1.3.5.1]
frdC (G5S32_01085): fumarate reductase subunit FrdC [K00246]
frdD (G5S32_01080): fumarate reductase subunit FrdD [K00247]
ccoN (G5S32_07130): cytochrome c oxidase cbb3-type subunit I [K00404; EC 7.1.1.9]
ccoO (G5S32_07135): cytochrome c oxidase cbb3-type subunit II [K00405]
ccoP (G5S32_07145): cytochrome c oxidase cbb3-type subunit III [K00406]
petA (G5S32_12035): ubiquinol-cytochrome c reductase iron-sulfur subunit [K00411; EC 7.1.1.8]
G5S32_12025: cytochrome c1 [K00413]
cydX (G5S32_04900): cytochrome bd-I ubiquinol oxidase subunit X [K00424; EC 7.1.1.7]
cydA (G5S32_04890): cytochrome bd ubiquinol oxidase subunit I [K00425; EC 7.1.1.7]
cydB (G5S32_04895): cytochrome bd ubiquinol oxidase subunit II [K00426; EC 7.1.1.7]
G5S32_06410: acetyl-CoA C-acetyltransferase [K00626; EC 2.3.1.9]
G5S32_06555: acetyl-CoA C-acetyltransferase [K00626; EC 2.3.1.9]
G5S32_20500: thiolase family protein [K00626; EC 2.3.1.9]
G5S32_20525: acetyl-CoA C-acetyltransferase [K00626; EC 2.3.1.9]
glnD (G5S32_11265): [protein-PII] uridylyltransferase [K00990; EC 2.7.7.59]
G5S32_06545: CoA transferase subunit A [K01034; EC 2.8.3.8, 2.8.3.9]
G5S32_20495: 3-oxoacid CoA-transferase subunit A [K01034; EC 2.8.3.8, 2.8.3.9]
G5S32_06550: 3-oxoacid CoA-transferase subunit B [K01035; EC 2.8.3.8, 2.8.3.9]
G5S32_16340: pectate lyase [K01051; EC 3.1.1.11]
G5S32_06305: alkaline phosphatase [K01077; EC 3.1.3.1]
G5S32_16860: alkaline phosphatase [K01077; EC 3.1.3.1]
glsB (G5S32_12705): glutaminase [K01425; EC 3.5.1.2]
citF (G5S32_08620): citrate lyase subunit alpha / citrate CoA-transferase [K01643; EC 2.8.3.10]
citE (G5S32_08625): citrate lyase subunit beta / citryl-CoA lyase [K01644; EC 4.1.3.34]
citD (G5S32_08630): citrate lyase subunit gamma (acyl carrier protein) [K01646]
citC (G5S32_08665): [citrate (pro-3S)-lyase] ligase [K01910; EC 6.2.1.22]
glnA (G5S32_00650): glutamate--ammonia ligase [K01915; EC 6.3.1.2]
G5S32_04380: polysaccharide export protein [K01991]
pstS (G5S32_03165): phosphate ABC transporter substrate-binding protein PstS family protein [K02040]
G5S32_15990: phosphate ABC transporter substrate-binding protein [K02040]
G5S32_17740: phosphate ABC transporter substrate-binding protein [K02040]
cpaB (G5S32_02775): pilus assembly protein CpaB [K02279]
dnaA (G5S32_00005): chromosomal replication initiator protein [K02313]
flgM (G5S32_05550): negative regulator of flagellin synthesis FlgM [K02398]
flgM (G5S32_11010): negative regulator of flagellin synthesis FlgM [K02398]
flgM (G5S32_15115): negative regulator of flagellin synthesis FlgM [K02398]
G5S32_10660: flagellin [K02406]
G5S32_15210: Lateral flagellin [K02406]
pomA (G5S32_03720): chemotaxis protein MotA [K02556]
motA (G5S32_05620): chemotaxis protein MotA [K02556]
motA (G5S32_15245): chemotaxis protein MotA [K02556]
nifA (G5S32_17500): Nif-specific regulatory protein [K02584]
G5S32_02760: Flp family type IVb pilin [K02651]
G5S32_08090: HAMP domain-containing protein [K03406]
G5S32_17735: methyl-accepting chemotaxis protein [K03406]
G5S32_19325: methyl-accepting chemotaxis protein [K03406]
G5S32_20470: methyl-accepting chemotaxis protein [K03406]
G5S32_20860: methyl-accepting chemotaxis protein [K03406]
G5S32_17930: chemotaxis protein CheV [K03415]
torD (G5S32_08865): TorA specific chaperone [K03533]
csrA (G5S32_12185): carbon storage regulator [K03563]
glnB (G5S32_11160): nitrogen regulatory protein P-II 1 [K04751]
citX (G5S32_08615): holo-ACP synthase [K05964; EC 2.7.7.61]
citX (G5S32_08660): holo-ACP synthase [K05964; EC 2.7.7.61]
citG (G5S32_08610): triphosphoribosyl-dephospho-CoA synthase [K05966; EC 2.4.2.52]
uraH (G5S32_06440): 5-hydroxyisourate hydrolase [K07127; EC 3.5.2.17]
phoR (G5S32_03160): two-component system, OmpR family, phosphate regulon sensor histidine kinase PhoR [K07636; EC 2.7.13.3]
envZ (G5S32_00805): two-component system, OmpR family, osmolarity sensor histidine kinase EnvZ [K07638; EC 2.7.13.3]
cpxA (G5S32_00895): two-component system, OmpR family, sensor histidine kinase CpxA [K07640; EC 2.7.13.3]
arcB (G5S32_11825): two-component system, OmpR family, aerobic respiration control sensor histidine kinase ArcB [K07648; EC 2.7.13.3]
phoB (G5S32_03155): two-component system, OmpR family, phosphate regulon response regulator PhoB [K07657]
ompR (G5S32_00800): two-component system, OmpR family, phosphate regulon response regulator OmpR [K07659]
narQ (G5S32_20895): two-component system, NarL family, nitrate/nitrite sensor histidine kinase NarQ [K07674; EC 2.7.13.3]
barA (G5S32_02225): two-component system, NarL family, sensor histidine kinase BarA [K07678; EC 2.7.13.3]
uvrY (G5S32_05920): two-component system, NarL family, invasion response regulator UvrY [K07689]
G5S32_08640: sensor histidine kinase [K07700; EC 2.7.13.3]
glnL (G5S32_00645): two-component system, NtrC family, nitrogen regulation sensor histidine kinase GlnL [K07708; EC 2.7.13.3]
glnG (G5S32_00640): two-component system, NtrC family, nitrogen regulation response regulator GlnG [K07712]
arcA (G5S32_11815): two-component system, OmpR family, aerobic respiration control protein ArcA [K07773]
G5S32_20390: efflux RND transporter permease subunit [K07787]
G5S32_13710: anaerobic C4-dicarboxylate transporter [K07792]
G5S32_13440: tripartite tricarboxylate transporter permease [K07793]
G5S32_08675: tripartite tricarboxylate transporter TctB family protein [K07794]
G5S32_04250: sigma-54-dependent Fis family transcriptional regulator [K10912]
crp (G5S32_01270): CRP/FNR family transcriptional regulator, cyclic AMP receptor protein [K10914]
G5S32_06380: TRAP transporter substrate-binding protein [K11688]
G5S32_08150: TRAP transporter small permease subunit [K11689]
G5S32_16045: TRAP transporter small permease subunit [K11689]
G5S32_16040: TRAP transporter large permease subunit [K11690]
tolC (G5S32_02310): outer membrane channel protein TolC [K12340]
G5S32_02970: sensor histidine kinase [K27882; EC 2.7.13.3]
yehT (G5S32_02965): two-component system, LytTR family, low-concentration pyruvate response regulator [K27883]
